very long chain fatty acid biosynthesis I

Organism: Setaria italica
Source: SetariaCyc table of 20230103 (computationally predicted pathway/genome database)

Reaction steps:
1. a very-long-chain 2,3,4-saturated fatty acyl CoA + malonyl-CoA => a very-long-chain 3-oxoacyl-CoA + CO2 + coenzyme A (EC 2.3.1.199; RXN-7697)
   enzyme: very-long-chain 3-ketoacyl-CoA synthase, encoded by Seita.5G187700, Seita.5G187600, Seita.9G383300, Seita.9G126700, Seita.9G517700, Seita.9G383400, Seita.9G470700, Seita.9G531000, Seita.9G487500, Seita.9G263300, Seita.9G095700, Seita.9G285300, Seita.9G225000, Seita.1G042400, Seita.1G308900, Seita.1G362000, Seita.1G123100, Seita.6G025800, Seita.6G025600, Seita.7G091200, Seita.7G091500, Seita.7G233100, Seita.4G116200, Seita.4G116400, Seita.4G116700, Seita.4G225400, Seita.4G116500, Seita.3G137500, Seita.3G103400, Seita.3G142500, Seita.8G168900, Seita.2G184500, Seita.2G157000, Seita.2G279100, Seita.2G279200, Seita.2G154200
2. a very-long-chain 3-oxoacyl-CoA + NADPH + H+ => a very-long-chain (3R)-3-hydroxyacyl-CoA + NADP+ (EC 1.1.1.330; RXN-7698)
   enzyme: very-long-chain 3-oxoacyl-CoA reductase, encoded by Seita.5G104500, Seita.9G335500, Seita.9G335600, Seita.9G568200, Seita.1G220600, Seita.7G043500, Seita.7G043800, Seita.7G043700, Seita.7G142900, Seita.7G142600, Seita.7G143000, Seita.4G130400, Seita.4G018500, Seita.4G130500, Seita.4G131100, Seita.8G114900, Seita.8G058600, Seita.8G166200, Seita.2G136000, Seita.2G268300
3. a very-long-chain (3R)-3-hydroxyacyl-CoA => a very-long-chain (2E)-2-enoyl-CoA + H2O (EC 4.2.1.134; RXN-11750)
   enzyme: very-long-chain 3-hydroxyacyl-CoA dehydratase, encoded by Seita.5G103800, Seita.5G103700, Seita.3G216300
   enzyme: very-long-chain (3R)-3-hydroxyacyl-CoA dehydratase, encoded by Seita.2G294600, Seita.3G280600, Seita.4G081900, Seita.7G019900
4. a very-long-chain (2E)-2-enoyl-CoA + NADPH + H+ => a very-long-chain 2,3,4-saturated fatty acyl CoA + NADP+ (EC 1.3.1.93; RXN-7711)
   enzyme: very-long-chain enoyl-CoA reductase, encoded by Seita.5G103500

Genes (64): Seita.5G187700, Seita.5G187600, Seita.9G383300, Seita.9G126700, Seita.9G517700, Seita.9G383400, Seita.9G470700, Seita.9G531000, Seita.9G487500, Seita.9G263300, Seita.9G095700, Seita.9G285300, Seita.9G225000, Seita.1G042400, Seita.1G308900, Seita.1G362000, Seita.1G123100, Seita.6G025800, Seita.6G025600, Seita.7G091200, Seita.7G091500, Seita.7G233100, Seita.4G116200, Seita.4G116400, Seita.4G116700, Seita.4G225400, Seita.4G116500, Seita.3G137500, Seita.3G103400, Seita.3G142500, Seita.8G168900, Seita.2G184500, Seita.2G157000, Seita.2G279100, Seita.2G279200, Seita.2G154200, Seita.5G104500, Seita.9G335500, Seita.9G335600, Seita.9G568200, Seita.1G220600, Seita.7G043500, Seita.7G043800, Seita.7G043700, Seita.7G142900, Seita.7G142600, Seita.7G143000, Seita.4G130400, Seita.4G018500, Seita.4G130500, Seita.4G131100, Seita.8G114900, Seita.8G058600, Seita.8G166200, Seita.2G136000, Seita.2G268300, Seita.5G103800, Seita.5G103700, Seita.3G216300, Seita.2G294600, Seita.3G280600, Seita.4G081900, Seita.7G019900, Seita.5G103500

Identifier: PWY-5080
Synonyms: VLCFAs biosynthesis I; VLCFAs biosynthesis
Pathway class: Fatty Acid Biosynthesis
Evidence in the reference record: computational

Summary (from the reference record of this pathway):
A significant amount of the fatty acids synthesized in animals by the cytosolic enzyme complex fatty acid synthase (FAS) or taken up by the diet are further elongated into very long chain fatty acids (VLCFAs), which are at least 22 carbons in length. VLCFAs are also important in plants, where they are the main constituents of hydrophobic polymers (such as cuticular waxes, seed oils and membrane sphigolipids) that prevent dessication at the leaf surface and provide stability to pollen grains [PMID 15277688]. VLCFAs are synthesized in the endoplasmic reticulum by sequential addition of C2 moieties from malonyl-CoA to preformed C18 acyl groups derived from the de novo fatty acid biosynthesis pathway. Each elongation cycle is composed of 4 reactions, similar to that of de novo fatty acid biosynthesis, condensation of a long-chain acyl-CoA and malonyl-CoA to form a 3-oxoacyl-CoA, reduction to a 3-hydroxyacyl-CoA, dehydration to a trans-2,3-dehydroacyl-CoA, and a final reduction to yield a chain-elongated fatty acyl-CoA [PMID 16564093]. Unlike in de novo fatty acid biosynthesis, malonyl-CoA rather than a malonyl-[acp] is used in the condensing reaction. The elongation cycle is catalyzed by a membrane-bound enzyme complex, the elongase [PMID 10907783], which is composed of four enzymes, 3-ketoacyl-CoA synthase or condensing enzyme [PMID 11341960], 3-ketoacyl-CoA reductase, 3-hydroxyacyl-CoA dehydratase and enoyl-CoA reductase [PMID 15829606]. Substrate and tissue specificity of VLCFAs elongation is determined by the condensing enzyme, which catalyzes the rate-limiting reaction. Both saturated and unsaturated fatty acids are elongated via this pathway. Both NADPH and NADH were shown used as the effective reducing power in the two reduction steps, however in many reported cases NADPH is the 'preferred' reductant (reviewed in [PMID 8190743] and [PMID 16564093]).
